Sphingolipid metabolism in Aspergillus tubingensis CBS 134.48

Class: Lipid metabolism. Proteins placed by automatic annotation (unreviewed entries).

Other members. Genes: ASPTUDRAFT_737375 (A0A1L9MXV9), ASPTUDRAFT_45509 (A0A1L9MYP7)
